Pathway: Pyrimidine metabolism - Sulfuracidifex metallicus
KEGG pathway smet00240
Organism: Sulfuracidifex metallicus (Prokaryotes > Archaea > Thermoproteota > Sulfuracidifex)
The steps and any description are KEGG's general ones. This genome's genes are matched to them by orthology.
Class: Metabolism > Nucleotide metabolism

## De novo pyrimidine biosynthesis, glutamine (+ PRPP) => UMP (module M00051, complete in this genome)
1) L-Glutamine => Carbamoyl phosphate. 2 ATP + L-Glutamine + HCO3- + H2O <=> 2 ADP + Orthophosphate + L-Glutamate + Carbamoyl phosphate (R00575, EC 6.3.5.5). Catalysed by carbamoyl-phosphate synthase large subunit: carB (RQ359_000550); carbamoyl-phosphate synthase small subunit: carA (RQ359_000551).
2) Carbamoyl phosphate => N-Carbamoyl-L-aspartate. Carbamoyl phosphate + L-Aspartate <=> Orthophosphate + N-Carbamoyl-L-aspartate (R01397, EC 2.1.3.2). Catalysed by aspartate carbamoyltransferase catalytic subunit: pyrB (RQ359_000576); aspartate carbamoyltransferase regulatory subunit: pyrI (RQ359_000577).
3) N-Carbamoyl-L-aspartate <=> (S)-Dihydroorotate. (S)-Dihydroorotate + H2O <=> N-Carbamoyl-L-aspartate (R01993, EC 3.5.2.3). Catalysed by dihydroorotase: pyrC (RQ359_000579).
4) (S)-Dihydroorotate <=> Orotate. (S)-Dihydroorotate + Fumarate <=> Orotate + Succinate (R01867, EC 1.3.98.1). Catalysed by dihydroorotate dehydrogenase (fumarate): pyrD (RQ359_000580).
5) Orotate + 5-Phospho-alpha-D-ribose 1-diphosphate <=> Orotidine 5'-phosphate. Orotidine 5'-phosphate + Diphosphate <=> Orotate + 5-Phospho-alpha-D-ribose 1-diphosphate (R01870, EC 2.4.2.10). Catalysed by orotate phosphoribosyltransferase: pyrE (RQ359_000575).
6) Orotidine 5'-phosphate => UMP. Orotidine 5'-phosphate <=> UMP + CO2 (R00965, EC 4.1.1.23). Catalysed by orotidine-5'-phosphate decarboxylase: RQ359_000574.

## Pyrimidine ribonucleotide biosynthesis, UMP => UDP/UTP,CDP/CTP (module M00052, complete in this genome)
1) UMP <=> UDP. ATP + UMP <=> ADP + UDP (R00158, EC 2.7.4.22). Catalysed by uridylate kinase: pyrH (RQ359_000721).
2) UDP <=> UTP. ATP + UDP <=> ADP + UTP (R00156, EC 2.7.4.6). Catalysed by nucleoside-diphosphate kinase: ndk (RQ359_000017).
3) UTP => CTP. ATP + UTP + Ammonia <=> ADP + Orthophosphate + CTP (R00571, EC 6.3.4.2). Catalysed by CTP synthase: RQ359_002365. Alternatively: ATP + UTP + L-Glutamine + H2O <=> ADP + Orthophosphate + CTP + L-Glutamate (R00573, EC 6.3.4.2). Catalysed by CTP synthase: RQ359_002365.
4) CTP <=> CDP. ATP + CDP <=> ADP + CTP (R00570, EC 2.7.4.6). Catalysed by nucleoside-diphosphate kinase: ndk.

## Deoxyribonucleotide biosynthesis, ADP/GDP/CDP/UDP => dATP/dGTP/dCTP/dUTP (module M00053, complete in this genome)
1) ADP => dADP. dADP + Thioredoxin disulfide + H2O <=> Thioredoxin + ADP (R02017, EC 1.17.4.1). Catalysed by ribonucleoside-diphosphate reductase alpha chain: RQ359_000769; ribonucleoside-diphosphate reductase beta chain: RQ359_001059.
2) dADP => dATP. ATP + dADP <=> ADP + dATP (R01137, EC 2.7.4.6). Catalysed by nucleoside-diphosphate kinase: ndk.
3) New starting compound: GDP => dGDP. dGDP + Thioredoxin disulfide + H2O <=> GDP + Thioredoxin (R02019, EC 1.17.4.1). Catalysed by ribonucleoside-diphosphate reductase alpha chain: RQ359_000769; ribonucleoside-diphosphate reductase beta chain: RQ359_001059.
4) dGDP => dGTP. ATP + dGDP <=> ADP + dGTP (R01857, EC 2.7.4.6). Catalysed by nucleoside-diphosphate kinase: ndk.
5) New starting compound: CDP => dCDP. dCDP + Thioredoxin disulfide + H2O <=> Thioredoxin + CDP (R02024, EC 1.17.4.1). Catalysed by ribonucleoside-diphosphate reductase alpha chain: RQ359_000769; ribonucleoside-diphosphate reductase beta chain: RQ359_001059.
6) dCDP <=> dCTP. ATP + dCDP <=> ADP + dCTP (R02326, EC 2.7.4.6). Catalysed by nucleoside-diphosphate kinase: ndk.
7) New starting compound: UDP => dUDP. dUDP + Thioredoxin disulfide + H2O <=> Thioredoxin + UDP (R02018, EC 1.17.4.1). Catalysed by ribonucleoside-diphosphate reductase alpha chain: RQ359_000769; ribonucleoside-diphosphate reductase beta chain: RQ359_001059.
8) dUDP <=> dUTP. ATP + dUDP <=> ADP + dUTP (R02331, EC 2.7.4.6). Catalysed by nucleoside-diphosphate kinase: ndk.

## Pyrimidine degradation, uracil => beta-alanine, thymine => 3-aminoisobutanoate (module M00046, partly present)
1) Uracil <=> 5,6-Dihydrouracil. 5,6-Dihydrouracil + NAD+ <=> Uracil + NADH + H+ (R00977, EC 1.3.1.1). Catalysed by dihydropyrimidine dehydrogenase (NAD+) subunit PreA: preA (RQ359_001903).
2) 5,6-Dihydrouracil <=> 3-Ureidopropionate. 5,6-Dihydrouracil + H2O <=> 3-Ureidopropionate (R02269, EC 3.5.2.2). Catalysed by dihydropyrimidinase: RQ359_001868, RQ359_001886, hydA (RQ359_001904).
3) 3-Ureidopropionate => beta-Alanine. 3-Ureidopropionate + H2O <=> beta-Alanine + CO2 + Ammonia (R00905, EC 3.5.1.6). Catalysed by beta-ureidopropionase: RQ359_001870, RQ359_001902; beta-ureidopropionase / N-carbamoyl-L-amino-acid hydrolase: RQ359_001907.
4) New starting compound: Thymine <=> (R)-5,6-Dihydrothymine. (R)-5,6-Dihydrothymine + NAD+ <=> Thymine + NADH + H+ (R11026, EC 1.3.1.1). Catalysed by dihydropyrimidine dehydrogenase (NAD+) subunit PreA: preA.
5) (R)-5,6-Dihydrothymine <=> (R)-3-Ureidoisobutyrate. (R)-5,6-Dihydrothymine + H2O <=> (R)-3-Ureidoisobutyrate (R03055, EC 3.5.2.2). Catalysed by dihydropyrimidinase: RQ359_001868, RQ359_001886, hydA.
6) (R)-3-Ureidoisobutyrate => (R)-3-Amino-2-methylpropanoate. (R)-3-Ureidoisobutyrate + H2O <=> (R)-3-Amino-2-methylpropanoate + CO2 + Ammonia (R04666, EC 3.5.1.6). Catalysed by beta-ureidopropionase: RQ359_001870, RQ359_001902; beta-ureidopropionase / N-carbamoyl-L-amino-acid hydrolase: RQ359_001907.

## Pyrimidine deoxyribonucleotide biosynthesis, UDP => dTTP (module M00938, partly present)
1) UDP => dUDP. Reaction R02018 (RQ359_000769, RQ359_001059), as in step 7 of module M00053.
2) dUDP <=> dUTP. Reaction R02331 (ndk), as in step 8 of module M00053.
3) dUTP => dUMP. Reaction R02100. No gene is listed for this step.
4) dUMP => dTMP. 5,10-Methylenetetrahydrofolate + dUMP + NADPH + H+ <=> Tetrahydrofolate + dTMP + NADP+ (R06613, EC 2.1.1.148). Catalysed by thymidylate synthase (FAD): thyX (RQ359_000361).
5) dTMP => dTDP. ATP + dTMP <=> ADP + dTDP (R02094, EC 2.7.4.9). Catalysed by dTMP kinase: tmk (RQ359_000649), tmk (RQ359_000878), RQ359_000879.
6) dTDP <=> dTTP. ATP + dTDP <=> ADP + dTTP (R02093, EC 2.7.4.6). Catalysed by nucleoside-diphosphate kinase: ndk.

## Further reactions
- Uracil => UMP. UMP + Diphosphate <=> Uracil + 5-Phospho-alpha-D-ribose 1-diphosphate (R00966, EC 2.4.2.9). Catalysed by uracil phosphoribosyltransferase: upp (RQ359_000020).
- dUMP => dUDP. ATP + dUMP <=> ADP + dUDP (R02098, EC 2.7.4.9). Catalysed by dTMP kinase: tmk, RQ359_000879.
- Cytosine => Uracil. Cytosine + H2O <=> Uracil + Ammonia (R00974, EC 3.5.4.1). Catalysed by cytosine/creatinine deaminase: RQ359_000478, RQ359_001865, RQ359_001867, RQ359_001897.
- CMP <=> CDP. ATP + CMP <=> ADP + CDP (R00512, EC 2.7.4.25). Catalysed by CMP/dCMP kinase: RQ359_000155.
- dCMP <=> dCDP. ATP + dCMP <=> ADP + dCDP (R01665, EC 2.7.4.25). Catalysed by CMP/dCMP kinase: RQ359_000155.
- 2'-Deoxy-5-hydroxymethylcytidine-5'-diphosphate => 2'-Deoxy-5-hydroxymethylcytidine-5'-triphosphate. 2'-Deoxy-5-hydroxymethylcytidine-5'-diphosphate + ATP <=> 2'-Deoxy-5-hydroxymethylcytidine-5'-triphosphate + ADP (R00139, EC 2.7.4.6). Catalysed by nucleoside-diphosphate kinase: ndk.
- dCTP => dUTP. dCTP + H2O <=> dUTP + Ammonia (R02325, EC 3.5.4.13). Catalysed by dCTP deaminase: dcd (RQ359_002354).
- 5-Methylcytosine => Thymine. 5-Methylcytosine + H2O <=> Thymine + Ammonia (R01411, EC 3.5.4.1). Catalysed by cytosine/creatinine deaminase: RQ359_000478, RQ359_001865, RQ359_001867, RQ359_001897.

## Modules complete in this genome
- De novo pyrimidine biosynthesis, glutamine (+ PRPP) => UMP (M00051)
- Pyrimidine ribonucleotide biosynthesis, UMP => UDP/UTP,CDP/CTP (M00052)
- Deoxyribonucleotide biosynthesis, ADP/GDP/CDP/UDP => dATP/dGTP/dCTP/dUTP (M00053)
